Pyridoxine 5'-phosphate biosynthesis in Candidatus Nitrosoglobus terrae

Class: Cofactor biosynthesis. Proteins placed by automatic annotation (unreviewed entries).

Sub-pathway: pyridoxine 5'-phosphate from D-erythrose 4-phosphate
Step 3 of 5: phosphoserine transaminase (EC 2.6.1.52). Genes: serC (TAO_0864, A0A1Q2SM72)
  O-phospho-L-serine + 2-oxoglutarate = 3-phosphooxypyruvate + L-glutamate [RHEA:14329]
  4-(phosphooxy)-L-threonine + 2-oxoglutarate = (R)-3-hydroxy-2-oxo-4-phosphooxybutanoate + L-glutamate [RHEA:16573]
Step 4 of 5: 4-hydroxythreonine-4-phosphate dehydrogenase (EC 1.1.1.262). Genes: pdxA (TAO_1367, A0A1Q2SNR1)
  4-(phosphooxy)-L-threonine + NAD(+) = 3-amino-2-oxopropyl phosphate + CO2 + NADH [RHEA:32275]
Step 5 of 5: pyridoxine 5'-phosphate synthase (EC 2.6.99.2). Genes: pdxJ (TAO_0702, A0A1Q2SLS3)
  3-amino-2-oxopropyl phosphate + 1-deoxy-D-xylulose 5-phosphate = pyridoxine 5'-phosphate + phosphate + 2 H2O + H(+) [RHEA:15265]
